L-leucine degradation in Ceratocystis fimbriata CBS 114723

Class: Amino-acid degradation. Proteins placed by automatic annotation (unreviewed entries).

Sub-pathway: (S)-3-hydroxy-3-methylglutaryl-CoA from 3-isovaleryl-CoA
Step 2 of 3: methylcrotonoyl-CoA carboxylase (EC 6.4.1.4). Genes: Mccc2 (CFIMG_004409RA, A0A2C5WH90)
  3-methylbut-2-enoyl-CoA + hydrogencarbonate + ATP = 3-methyl-(2E)-glutaconyl-CoA + ADP + phosphate + H(+) [RHEA:13589]
